MapMan bin: Protein homeostasis > protein quality control > Hsp60 chaperone system
Species: Amborella trichopoda
Database: MapMan bin assignment (PLAZA 5.0)
Identifier: 19.1.7
Parent bin: Protein homeostasis > protein quality control
Child terms with annotated genes: Protein homeostasis > protein quality control > Hsp60 chaperone system > chaperone (Hsp60) (6); Protein homeostasis > protein quality control > Hsp60 chaperone system > Hsp60-co-chaperone (Hsp20) (1); Protein homeostasis > protein quality control > Hsp60 chaperone system > Hsp60-co-chaperone (Hsp10) (3)

Protein homeostasis > protein quality control > Hsp60 chaperone system > chaperone (Hsp60) (6):
ATR0053G035, ATR0317G042, ATR0680G092, ATR0691G214, ATR0693G255, ATR0752G160

Protein homeostasis > protein quality control > Hsp60 chaperone system > Hsp60-co-chaperone (Hsp20) (1):
- ATR0681G200

Protein homeostasis > protein quality control > Hsp60 chaperone system > Hsp60-co-chaperone (Hsp10) (3):
- ATR0307G010
- ATR0564G110
- ATR0665G403
